Arginine biosynthesis in Candidatus Nitronauta litoralis

Genome GCA_015698285.1 (Other_Bacteria); 12 of 12 orthologous groups present.

- ArgA, N-acetylglutamate synthase (COG1246; EC 2.3.1.1): G3M70_05045 (QPJ61288.1, 176 aa), G3M70_14580 (QPJ63034.1, 368 aa)
- ArgJ, Glutamate N-acetyltransferase (ornithine transacetylase) (COG1364; EC 2.3.1.1;EC 2.3.1.35): G3M70_08340 (QPJ61880.1, 404 aa)
- ArgB, N-acetylglutamate kinase (COG0548; EC 2.7.2.8): G3M70_13775 (QPJ62885.1, 294 aa)
- ArgC, N-acetyl-gamma-glutamylphosphate reductase (COG0002; EC 1.2.1.38): G3M70_08335 (QPJ61879.1, 345 aa)
- ArgD, Acetylornithine aminotransferase (COG0160; EC 2.6.1.11): G3M70_03600 (QPJ61021.1, 419 aa)
- ArgD, Acetylornithine aminotransferase (COG4992; EC 2.6.1.11;EC 2.6.1.17): G3M70_00845 (QPJ60513.1, 404 aa), G3M70_15195 (QPJ63146.1, 400 aa)
- ArgE, Acetylornithine deacetylase (COG0624; EC 3.5.1.16): G3M70_01230 (QPJ60581.1, 730 aa), G3M70_03780 (QPJ61055.1, 621 aa)
- CarA, Carbamoylphosphate synthase small subunit (COG0505; EC 6.3.5.5): G3M70_16175 (QPJ63329.1, 374 aa)
- CarB, Carbamoylphosphate synthase large subunit (COG0458; EC 6.3.5.5): G3M70_06475 (QPJ61550.1, 316 aa), G3M70_16185 (QPJ63331.1, 1080 aa)
- ArgF, Ornithine carbamoyltransferase (COG0078; EC 2.1.3.3): G3M70_07840 (QPJ61795.1, 314 aa)
- ArgG, Argininosuccinate synthase (COG0137; EC 6.3.4.5): G3M70_14990 (QPJ63109.1, 405 aa)
- ArgH, Argininosuccinate lyase (COG0165; EC 4.3.2.1): G3M70_05855 (QPJ61438.1, 463 aa)
